Pyridoxal 5'-phosphate salvage in Nothocercus nigrocapillus

Class: Cofactor metabolism. Proteins placed by automatic annotation (unreviewed entries).

Sub-pathway: pyridoxal 5'-phosphate from pyridoxal
Step 1 of 1: pyridoxal kinase (EC 2.7.1.35). Genes: Pdxk (NOTNIG_R12845, A0A851SYW5)
  pyridoxal + ATP = pyridoxal 5'-phosphate + ADP + H(+) [RHEA:10224]
  pyridoxamine + ATP = pyridoxamine 5'-phosphate + ADP + H(+) [RHEA:25104]
  pyridoxine + ATP = pyridoxine 5'-phosphate + ADP + H(+) [RHEA:25108]

Not placed at a step:
Other members. Genes: Pnpo (NOTNIG_R01085, A0A851TMT1)
